# AT5G39030
Organism: Arabidopsis thaliana

Ligands in cell-cell communication lists:
ANX1 (Receptor-like protein kinase ANXUR1): listed by PlantPhoneDB; from orthologs
ANX2 (Receptor-like protein kinase ANXUR2): listed by PlantPhoneDB; from orthologs
AT1G23410: listed by PlantPhoneDB; from orthologs
AT1G24140: listed by PlantPhoneDB; from orthologs
AT1G59970: listed by PlantPhoneDB; from orthologs
AT2G21480: listed by PlantPhoneDB; from orthologs
AT2G23200: listed by PlantPhoneDB; from orthologs
AT2G36170: listed by PlantPhoneDB; from orthologs
AT2G39360: listed by PlantPhoneDB; from orthologs
AT4G39110: listed by PlantPhoneDB; from orthologs
AT5G24010: listed by PlantPhoneDB; from orthologs
AT5G38990: listed by PlantPhoneDB; from orthologs
AT5G39000: listed by PlantPhoneDB; from orthologs
AT5G39020: listed by PlantPhoneDB; from orthologs
AT5G61350: listed by PlantPhoneDB; from orthologs
ATMPK13: listed by PlantPhoneDB; from orthologs
FER (Receptor-like protein kinase FERONIA): listed by PlantPhoneDB; from orthologs
HERK1 (Receptor-like protein kinase HERK 1): listed by PlantPhoneDB; from orthologs
HERK2: listed by PlantPhoneDB; from orthologs
HSP81-2: listed by PlantPhoneDB; from orthologs
HSP81-3: listed by PlantPhoneDB; from orthologs
HSP90.1: listed by PlantPhoneDB; from orthologs
Hsp81.4: listed by PlantPhoneDB; from orthologs
MMP: listed by PlantPhoneDB; from orthologs
MPK1 (Mitogen-activated protein kinase 1): listed by PlantPhoneDB; from orthologs
MPK10 (Mitogen-activated protein kinase 10): listed by PlantPhoneDB; from orthologs
MPK11 (Mitogen-activated protein kinase 11): listed by PlantPhoneDB; from orthologs
MPK12 (Mitogen-activated protein kinase 12): listed by PlantPhoneDB; from orthologs
MPK14 (Mitogen-activated protein kinase 14): listed by PlantPhoneDB; from orthologs
MPK2 (Mitogen-activated protein kinase 2): listed by PlantPhoneDB; from orthologs
MPK3 (Mitogen-activated protein kinase 3): listed by PlantPhoneDB; from orthologs
MPK4 (Mitogen-activated protein kinase 4): listed by PlantPhoneDB; from orthologs
MPK5 (Mitogen-activated protein kinase 5): listed by PlantPhoneDB; from orthologs
MPK6 (Mitogen-activated protein kinase 6): listed by PlantPhoneDB; from orthologs
MPK7 (Mitogen-activated protein kinase 7): listed by PlantPhoneDB; from orthologs
THE1 (Receptor-like protein kinase THESEUS 1): listed by PlantPhoneDB; from orthologs
UBQ1: listed by PlantPhoneDB; from orthologs
UBQ10 (Polyubiquitin 10): listed by PlantPhoneDB; from orthologs
UBQ11 (Polyubiquitin 11): listed by PlantPhoneDB; from orthologs
UBQ14 (Polyubiquitin 14): listed by PlantPhoneDB; from orthologs
UBQ3 (Polyubiquitin 3): listed by PlantPhoneDB; from orthologs
UBQ5: listed by PlantPhoneDB; from orthologs
UBQ6: listed by PlantPhoneDB; from orthologs
UBQ9 (Polyubiquitin 9): listed by PlantPhoneDB; from orthologs